Organism: Quercus lobata
Source: MapMan bin assignment (PLAZA 5.0)

Genes assigned to this bin (2):
- LOC115962114 (protein DMR6-LIKE OXYGENASE 2-like)
- LOC115975151 (protein DMR6-LIKE OXYGENASE 2-like)

MapMan bin: Phytohormone action > salicylic acid > conjugation and degradation > salicylic acid 3-hydroxylase (DLO)
Identifier: 11.8.3.4
Parent bin: Phytohormone action > salicylic acid > conjugation and degradation
